Dimethylallyl diphosphate biosynthesis in Bifidobacterium [indicum] DSM 20214 = LMG 11587

Class: Isoprenoid biosynthesis. Proteins placed by automatic annotation (unreviewed entries).

Sub-pathway: dimethylallyl diphosphate from (2E)-4-hydroxy-3-methylbutenyl diphosphate
Step 1 of 1: 4-hydroxy-3-methylbut-2-enyl diphosphate reductase (EC 1.17.7.4). Genes: ispH (BINDI_0422, A0A087VTP9)
  isopentenyl diphosphate + 2 oxidized [2Fe-2S]-[ferredoxin] + H2O = (2E)-4-hydroxy-3-methylbut-2-enyl diphosphate + 2 reduced [2Fe-2S]-[ferredoxin] + 2 H(+) [RHEA:24488]
  dimethylallyl diphosphate + 2 oxidized [2Fe-2S]-[ferredoxin] + H2O = (2E)-4-hydroxy-3-methylbut-2-enyl diphosphate + 2 reduced [2Fe-2S]-[ferredoxin] + 2 H(+) [RHEA:24825]
